L-serine biosynthesis in Amazonocrinis nigriterrae CENA67

Class: Amino-acid biosynthesis. Proteins placed by automatic annotation (unreviewed entries).

Sub-pathway: L-serine from 3-phospho-D-glycerate
Step 1 of 3: phosphoglycerate dehydrogenase (EC 1.1.1.95); 2-oxoglutarate reductase (EC 1.1.1.399). Genes: I8748_08610 (A0A8J7HRI5)
  (2R)-3-phosphoglycerate + NAD(+) = 3-phosphooxypyruvate + NADH + H(+) [RHEA:12641]
  (R)-2-hydroxyglutarate + NAD(+) = 2-oxoglutarate + NADH + H(+) [RHEA:49612]
Step 2 of 3: phosphoserine transaminase (EC 2.6.1.52). Genes: I8748_31200 (A0A8J7LAD8)
  O-phospho-L-serine + 2-oxoglutarate = 3-phosphooxypyruvate + L-glutamate [RHEA:14329]
Step 2 of 3: phosphoserine transaminase (EC 2.6.1.52). Genes: serC (I8748_16175, A0A8J7L8Z1)
  O-phospho-L-serine + 2-oxoglutarate = 3-phosphooxypyruvate + L-glutamate [RHEA:14329]
  4-(phosphooxy)-L-threonine + 2-oxoglutarate = (R)-3-hydroxy-2-oxo-4-phosphooxybutanoate + L-glutamate [RHEA:16573]
